Pyrimidine metabolism in Flaviramulus ichthyoenteri Th78
Subsystem of EMBL GEMs Flaviramulus ichthyoenteri Th78, a genome-scale metabolic model of Flaviramulus ichthyoenteri Th78. It holds 4 reactions and 3 genes.
The model file names no subsystems; reactions are grouped by the subsystem or pathway that their identifiers have in BiGG, VMH, KEGG or MetaCyc, so a group may be only a fragment of its pathway.

1. DCMP deaminase, EC 3.5.4.12
   DCMP + H+ + H2O <-> DUMP + Ammonium  (cytosol)
   Genes: WP_034042712.1

2. ITP:cytidine 5'-phosphotransferase, EC 2.7.1.48
   Cytidine + ITP -> CMP + H+ + IDP  (cytosol)
   Genes: WP_034044512.1

3. Pyruvate kinase(5), EC 2.7.1.40
   H+ + IDP + Phosphoenolpyruvate -> ITP + Pyruvate  (cytosol)
   Genes: WP_034042542.1

4. Uridine kinase (ITP:Uridine), EC 2.7.1.48
   ITP + Uridine -> H+ + IDP + UMP  (cytosol)
   Genes: WP_034044512.1

Genes: WP_034042712.1, WP_034044512.1, WP_034042542.1